External stimuli response > virus > virus movement
Actinidia chinensis, MapMan bin assignment (PLAZA 5.0)

Identifier: 26.11.1
Parent bin: External stimuli response > virus
Child terms with annotated genes: External stimuli response > virus > virus movement > plasmodesmal protein (PDLP) (10)

External stimuli response > virus > virus movement > plasmodesmal protein (PDLP) (10):
- Actinidia06489
- Actinidia11372
- Actinidia12199
- Actinidia12386
- Actinidia17206
- Actinidia18712
- Actinidia34034
- Actinidia37547
- Actinidia38442
- Actinidia39929
